MapMan bin: Solute transport > carrier-mediated transport > IT superfamily > putative silicon efflux transporter (LSI2)
Species: Cucumis sativus L.
Database: MapMan bin assignment (PLAZA 5.0)
Identifier: 24.2.7.2
Parent bin: Solute transport > carrier-mediated transport > IT superfamily

Genes assigned to this bin (1):
- CsaV3_3G017280
